Organism: Gigaspora margarita. Proteins placed by automatic annotation (unreviewed entries).

Member: glutamate synthase (NADPH) (EC 1.4.1.13); glutamate synthase (NADH) (EC 1.4.1.14). Genes: F8M41_001775 (A0A8H3XFE9)
  2 L-glutamate + NADP(+) = L-glutamine + 2-oxoglutarate + NADPH + H(+) [RHEA:15501]
  2 L-glutamate + NAD(+) = L-glutamine + 2-oxoglutarate + NADH + H(+) [RHEA:13753]

Pathway: nitrogen metabolism (energy metabolism) in Gigaspora margarita.
